Escherichia coli PSUO78

Carbohydrate-active enzymes of this genome, by CAZy family (locus or protein name [GenBank protein]).
Taxonomy ID: 562
Lineage: cellular organisms; Bacteria; Pseudomonadati; Pseudomonadota; Gammaproteobacteria; Enterobacterales; Enterobacteriaceae; Escherichia
Glycoside Hydrolases (GH) in 47 proteins; GlycosylTransferases (GT) in 37 proteins; Polysaccharide Lyases (PL) in 1 proteins; Carbohydrate Esterases (CE) in 5 proteins; Carbohydrate-Binding Modules (CBM) in 9 proteins

GH1 (3): ACJ76_14385 [ASJ36899.1]; ACJ76_15395 [ASJ36909.1]; ACJ76_20660 [ASJ36092.1]
GH2 (3): ACJ76_08535 [ASJ34019.1]; ACJ76_17180 (EbgA) [ASJ35466.1]; ACJ76_02035 (LacZ) [ASJ32908.1]
GH3 (2): ACJ76_11615 [ASJ34536.1]; ACJ76_06080 [ASJ33612.1]
GH4 (2): ACJ76_23065 [ASJ36496.1]; ACJ76_09135 [ASJ34120.1]
GH8 (1): ACJ76_19615 [ASJ35903.1]
GH13 (4): ACJ76_19845 (MalS) [ASJ35941.1]; ACJ76_10365 [ASJ34340.1]; ACJ76_07090 [ASJ33782.1]; ACJ76_23730 [ASJ36612.1]
GH23 (4): ACJ76_24675 [ASJ36762.1]; ACJ76_15720 (MltC) [ASJ35238.1]; ACJ76_13685 [ASJ34895.1]; ACJ76_06425 (EmtA) [ASJ33671.1]
GH23+CBM50+CBM50 (1): ACJ76_01060 (MltD) [ASJ32758.1]
GH24 (2): ACJ76_08210 [ASJ33963.1]; ACJ76_04220 [ASJ33292.1]
GH25 (2): ACJ76_11440 (fragment) [ASJ34508.1]; ACJ76_11445 (fragment) [ASJ34509.1]
GH31 (1): ACJ76_20315 [ASJ36033.1]
GH32 (3): ACJ76_15845 [ASJ35256.1]; ACJ76_12755 [ASJ34737.1]; ACJ76_15765 [ASJ35246.1]
GH36 (1): ACJ76_15755 [ASJ35244.1]
GH37 (2): ACJ76_06470 (TreA) [ASJ33679.1]; ACJ76_19550 (TreF) [ASJ35892.1]
GH63 (1): ACJ76_17200 [ASJ35470.1]
GH65 (1): ACJ76_07125 [ASJ33789.1]
GH73 (1): ACJ76_05935 (FlgJ) [ASJ33586.1]
GH77 (1): ACJ76_18820 (MalQ) [ASJ35755.1]
GH102 (2): ACJ76_14905 (fragment) [ASJ35099.1]; ACJ76_14910 (MltA) [ASJ35100.1]
GH103 (1): ACJ76_14310 [ASJ34997.1]
GH127 (1): ACJ76_19925 [ASJ35957.1]
GH186 (1): ACJ76_05770 (MdoG) [ASJ33555.1]
GHnc (3): ACJ76_19840 [ASJ35940.1]; ACJ76_25055 [ASJ37035.1]; ACJ76_06030 [ASJ33603.1]
GT1 (1): ACJ76_25460 [ASJ37086.1]
GT2 (5): ACJ76_11215 [ASJ34466.1]; ACJ76_12285 [ASJ34651.1]; ACJ76_20090 [ASJ35989.1]; ACJ76_02115 [ASJ32921.1]; ACJ76_05775 [ASJ36824.1]
GT4 (5): ACJ76_11160 [ASJ34456.1]; ACJ76_20155 [ASJ36002.1]; ACJ76_11140 [ASJ34452.1]; ACJ76_11190 [ASJ34461.1]; ACJ76_11225 [ASJ34468.1]
GT5 (1): ACJ76_18925 (GlgA) [ASJ35775.1]
GT8 (3): ACJ76_20130 [ASJ35997.1]; ACJ76_20140 [ASJ35999.1]; ACJ76_20145 [ASJ36000.1]
GT9 (3): ACJ76_20115 [ASJ35994.1]; ACJ76_20110 [ASJ35993.1]; ACJ76_20160 [ASJ36003.1]
GT19 (1): ACJ76_00910 (LpxB) [ASJ32735.1]
GT20 (1): ACJ76_09955 [ASJ34266.1]
GT25 (1): ACJ76_20125 [ASJ35996.1]
GT26 (1): ACJ76_21040 [ASJ36155.1]
GT28 (1): ACJ76_00450 (MurG) [ASJ32650.1]
GT30 (1): ACJ76_20165 [ASJ36004.1]
GT35 (2): ACJ76_18825 [ASJ35756.1]; ACJ76_18920 [ASJ35774.1]
GT51 (4): ACJ76_18705 (MrcA) [ASJ35733.1]; ACJ76_17805 (MtgA) [ASJ35577.1]; ACJ76_13485 [ASJ34862.1]; ACJ76_00750 (MrcB) [ASJ32704.1]
GT56 (1): ACJ76_21030 [ASJ36153.1]
GT83 (1): ACJ76_12300 (ArnT) [ASJ34654.1]
GT119 (2): ACJ76_03340 [ASJ33145.1]; ACJ76_00445 [ASJ32649.1]
GT120 (1): ACJ76_21035 [ASJ36154.1]
GT121 (1): ACJ76_20120 [ASJ35995.1]
GTnc (1): ACJ76_11145 [ASJ34453.1]
PL9 (1): ACJ76_01345 [ASJ32801.1]
CE8 (1): ACJ76_04015 [ASJ33256.1]
CE9 (2): ACJ76_03505 (NagA) [ASJ33171.1]; ACJ76_17455 [ASJ35513.1]
CE11 (1): ACJ76_00480 (LpxC) [ASJ32656.1]
CEnc (1): ACJ76_24185 [ASJ36678.1]
CBM5+CBM5+CBM5+CBM5+CBM5+GH18 (1): ACJ76_18435 [ASJ35683.1]
CBM34+GH13 (1): ACJ76_02305 [ASJ32955.1]
CBM48+GH13 (2): ACJ76_18940 [ASJ35778.1]; ACJ76_18935 [ASJ35777.1]
CBM50 (4): ACJ76_09770 [ASJ34234.1]; ACJ76_14545 (NlpD) [ASJ35036.1]; ACJ76_14130 [ASJ34967.1]; ACJ76_15210 [ASJ35144.1]